C5-Branched dibasic acid metabolism in Tsukamurella asaccharolytica
Subsystem of 2592067.3 (emmamglass/ProbioticsAndWomensHealth), a genome-scale metabolic model of Tsukamurella asaccharolytica. It holds 4 reactions and 4 genes.
The model file names no subsystems; reactions are grouped by the subsystem or pathway that their identifiers have in BiGG, VMH, KEGG or MetaCyc, so a group may be only a fragment of its pathway.
Identifiers like tsm:ASU32_04915 are KEGG genes, often of other species, which seem to stand in for this genome's matching genes.

reaction | equation | compartment | EC | gene rule | PMID
Itaconate--CoA ligase (ADP-forming) | Itaconate + ATP + CoA <-> Itaconyl-CoA + ADP + Phosphate | cytosol | 6.2.1.5 | tsm:ASU32_04915 or tsm:ASU32_04910 | -
(3S)-Citramalyl-Coa Hydro-Lyase (Itaconyl-Coa-Forming) | L-Citramalyl-CoA <-> H2O + Itaconyl-CoA | cytosol | 4.2.1.56 | moy:CVS54_01932 | -
Succinyl-CoA:citramalate CoA-transferase | Succinyl-CoA + Itaconate <-> Succinate + Itaconyl-CoA | cytosol | 2.8.3.20, 2.8.3.7 | aef:GEV26_04005 | -
Succinyl-CoA:citramalate CoA-transferase | S-Citramalate + Succinyl-CoA <-> Succinate + L-Citramalyl-CoA | cytosol | 2.8.3.7 | aef:GEV26_04005 | -

Genes: tsm:ASU32_04915, tsm:ASU32_04910, moy:CVS54_01932, aef:GEV26_04005